Cell cycle organisation > cytokinesis > phragmoplast disassembly > NACK-PQR signalling pathway > MAP-kinase (NRK/MPK)
Oryza sativa Kitaake, MapMan bin assignment (PLAZA 5.0)

Identifier: 13.4.4.1.4
Parent bin: Cell cycle organisation > cytokinesis > phragmoplast disassembly > NACK-PQR signalling pathway

Genes assigned to this bin (4):
OsKitaake03g136400 OsKitaake06g038900 OsKitaake08g037400 OsKitaake10g171700
